# Valine, leucine and isoleucine biosynthesis - Renibacterium salmoninarum
KEGG pathway rsa00290
Organism: Renibacterium salmoninarum (Prokaryotes > Bacteria > Actinomycetota > Renibacterium)
Genes are placed on KEGG's reference pathway by orthology. The organism may not use every step.
Class: Metabolism > Amino acid metabolism

[Valine/isoleucine biosynthesis, pyruvate => valine / 2-oxobutanoate => isoleucine (module M00019, complete in this genome)]
Step 1: Pyruvate => (S)-2-Acetolactate. (S)-2-Acetolactate + CO2 <=> 2 Pyruvate (R00226, EC 2.2.1.6). Catalysed by acetolactate synthase I/II/III large subunit: RSal33209_0216, RSal33209_1043; acetolactate synthase I/III small subunit: RSal33209_1044.
Step 2: (S)-2-Acetolactate <=> 3-Hydroxy-3-methyl-2-oxobutanoic acid (R05071, EC 1.1.1.86). Catalysed by ketol-acid reductoisomerase: RSal33209_1045.
Step 3: 3-Hydroxy-3-methyl-2-oxobutanoic acid <=> (R)-2,3-Dihydroxy-3-methylbutanoate. (R)-2,3-Dihydroxy-3-methylbutanoate + NADP+ <=> 3-Hydroxy-3-methyl-2-oxobutanoic acid + NADPH + H+ (R04440, EC 1.1.1.86). Catalysed by ketol-acid reductoisomerase: RSal33209_1045.
Alternative to steps 2-3: (S)-2-Acetolactate => (R)-2,3-Dihydroxy-3-methylbutanoate. (R)-2,3-Dihydroxy-3-methylbutanoate + NADP+ <=> (S)-2-Acetolactate + NADPH + H+ (R04439, EC 1.1.1.86). Catalysed by ketol-acid reductoisomerase: RSal33209_1045.
Step 4: (R)-2,3-Dihydroxy-3-methylbutanoate => 3-Methyl-2-oxobutanoic acid. (R)-2,3-Dihydroxy-3-methylbutanoate <=> 3-Methyl-2-oxobutanoic acid + H2O (R04441, EC 4.2.1.9). Catalysed by dihydroxy-acid dehydratase: RSal33209_1042.
Step 5: 3-Methyl-2-oxobutanoic acid => L-Valine. L-Valine + 2-Oxoglutarate <=> 3-Methyl-2-oxobutanoic acid + L-Glutamate (R01214, EC 2.6.1.42). Catalysed by branched-chain amino acid aminotransferase: RSal33209_1061.
Step 6: New starting compound: 2-Oxobutanoate => (S)-2-Aceto-2-hydroxybutanoate. Pyruvate + 2-Oxobutanoate <=> (S)-2-Aceto-2-hydroxybutanoate + CO2 (R08648, EC 2.2.1.6). Catalysed by acetolactate synthase I/II/III large subunit: RSal33209_0216, RSal33209_1043; acetolactate synthase I/III small subunit: RSal33209_1044.
Step 7: (S)-2-Aceto-2-hydroxybutanoate <=> (R)-3-Hydroxy-3-methyl-2-oxopentanoate (R05069, EC 1.1.1.86). Catalysed by ketol-acid reductoisomerase: RSal33209_1045.
Step 8: (R)-3-Hydroxy-3-methyl-2-oxopentanoate <=> (R)-2,3-Dihydroxy-3-methylpentanoate. (R)-2,3-Dihydroxy-3-methylpentanoate + NADP+ <=> (R)-3-Hydroxy-3-methyl-2-oxopentanoate + NADPH + H+ (R05068, EC 1.1.1.86). Catalysed by ketol-acid reductoisomerase: RSal33209_1045.
Step 9: (R)-2,3-Dihydroxy-3-methylpentanoate => (S)-3-Methyl-2-oxopentanoic acid. (R)-2,3-Dihydroxy-3-methylpentanoate <=> (S)-3-Methyl-2-oxopentanoic acid + H2O (R05070, EC 4.2.1.9). Catalysed by dihydroxy-acid dehydratase: RSal33209_1042.
Step 10: (S)-3-Methyl-2-oxopentanoic acid => L-Isoleucine. L-Isoleucine + 2-Oxoglutarate <=> (S)-3-Methyl-2-oxopentanoic acid + L-Glutamate (R02199, EC 2.6.1.42). Catalysed by branched-chain amino acid aminotransferase: RSal33209_1061.

[Leucine biosynthesis, 2-oxoisovalerate => 2-oxoisocaproate (module M00432, complete in this genome)]
Step 1: 3-Methyl-2-oxobutanoic acid + Acetyl-CoA => alpha-Isopropylmalate. alpha-Isopropylmalate + CoA <=> Acetyl-CoA + 3-Methyl-2-oxobutanoic acid + H2O (R01213, EC 2.3.3.13). Catalysed by 2-isopropylmalate synthase: RSal33209_1593.
Step 2: alpha-Isopropylmalate <=> (2R,3S)-3-Isopropylmalate. alpha-Isopropylmalate <=> 2-Isopropylmaleate + H2O (R03968, EC 4.2.1.33). Catalysed by 3-isopropylmalate/(R)-2-methylmalate dehydratase large subunit: RSal33209_1790; 3-isopropylmalate/(R)-2-methylmalate dehydratase small subunit: RSal33209_1789. Then: (2R,3S)-3-Isopropylmalate <=> 2-Isopropylmaleate + H2O (R04001, EC 4.2.1.33). Catalysed by 3-isopropylmalate/(R)-2-methylmalate dehydratase large subunit: RSal33209_1790; 3-isopropylmalate/(R)-2-methylmalate dehydratase small subunit: RSal33209_1789.
Step 3: (2R,3S)-3-Isopropylmalate => 4-Methyl-2-oxopentanoate. (2R,3S)-3-Isopropylmalate + NAD+ <=> (2S)-2-Isopropyl-3-oxosuccinate + NADH + H+ (R04426, EC 1.1.1.85). Catalysed by 3-isopropylmalate dehydrogenase: RSal33209_1060. Then: 4-Methyl-2-oxopentanoate + CO2 <=> (2S)-2-Isopropyl-3-oxosuccinate (R01652). Non-enzymatic.

[Isoleucine biosynthesis, pyruvate => 2-oxobutanoate (module M00535, partly present)]
Step 1: Pyruvate => (R)-2-Methylmalate. Reaction R07399. No gene is listed for this step.
Step 2: (R)-2-Methylmalate => 2-Methylmaleate. (R)-2-Methylmalate <=> 2-Methylmaleate + H2O (R03896, EC 4.2.1.35). Catalysed by 3-isopropylmalate/(R)-2-methylmalate dehydratase large subunit: RSal33209_1790; 3-isopropylmalate/(R)-2-methylmalate dehydratase small subunit: RSal33209_1789.
Step 3: 2-Methylmaleate => D-erythro-3-Methylmalate. 2-Methylmaleate + H2O <=> D-erythro-3-Methylmalate (R03898, EC 4.2.1.35). Catalysed by 3-isopropylmalate/(R)-2-methylmalate dehydratase large subunit: RSal33209_1790; 3-isopropylmalate/(R)-2-methylmalate dehydratase small subunit: RSal33209_1789.
Step 4: D-erythro-3-Methylmalate => 2-Oxobutanoate. 2-Oxobutanoate + CO2 + NADH + H+ <=> D-erythro-3-Methylmalate + NAD+ (R00994, EC 1.1.1.85). Catalysed by 3-isopropylmalate dehydrogenase: RSal33209_1060.

[Further reactions]
L-Threonine => 2-Oxobutanoate. L-Threonine <=> 2-Oxobutanoate + Ammonia (R00996, EC 4.3.1.19). Catalysed by threonine dehydratase: RSal33209_3052.
3-Methyl-2-oxobutanoic acid <=> L-Valine. L-Valine + Pyruvate <=> 3-Methyl-2-oxobutanoic acid + L-Alanine (R01215, EC 2.6.1.66). Catalysed by alanine-synthesizing transaminase: RSal33209_1148.
L-Leucine <=> 4-Methyl-2-oxopentanoate. L-Leucine + 2-Oxoglutarate <=> 4-Methyl-2-oxopentanoate + L-Glutamate (R01090, EC 2.6.1.42). Catalysed by branched-chain amino acid aminotransferase: RSal33209_1061.

[Modules complete in this genome]
Valine/isoleucine biosynthesis, pyruvate => valine / 2-oxobutanoate => isoleucine (M00019)
Isoleucine biosynthesis, threonine => 2-oxobutanoate => isoleucine (M00570)
Leucine biosynthesis, 2-oxoisovalerate => 2-oxoisocaproate (M00432)
